A KEGG organism pathway
Organism: Propioniciclava coleopterorum (Prokaryotes > Bacteria > Actinomycetota > Propioniciclava)
Genes are placed on KEGG's reference pathway by orthology. The organism may not use every step.
Only part of this genome's gene assignments is listed here.

Reaction sequence 1
(1) L-Serine <=> O-Acetyl-L-serine. L-Serine + Acetyl-CoA <=> O-Acetyl-L-serine + CoA (R00586, EC 2.3.1.30). Catalysed by serine O-acetyltransferase: cysE (G7070_02510), cysE (G7070_06865).
(2) O-Acetyl-L-serine + Hydrogen sulfide => L-Cysteine. O-Acetyl-L-serine + Hydrogen sulfide <=> L-Cysteine + Acetate (R00897, EC 2.5.1.47). Catalysed by cysteine synthase: cysK (G7070_06795).

Further reactions
  5'-Methylthioadenosine => S-Methyl-5-thio-D-ribose 1-phosphate. 5'-Methylthioadenosine + Orthophosphate <=> Adenine + S-Methyl-5-thio-D-ribose 1-phosphate (R01402, EC 2.4.2.28). Catalysed by 5'-methylthioadenosine phosphorylase: G7070_00560; purine-nucleoside/S-methyl-5'-thioadenosine phosphorylase / adenosine deaminase: G7070_12715.
  L-Aspartate => 4-Phospho-L-aspartate. ATP + L-Aspartate <=> ADP + 4-Phospho-L-aspartate (R00480, EC 2.7.2.4). Catalysed by aspartate kinase: G7070_05545.
  O-Succinyl-L-homoserine => L-Cystathionine. O-Succinyl-L-homoserine + L-Cysteine <=> L-Cystathionine + Succinate (R03260, EC 2.5.1.48). Catalysed by cystathionine gamma-synthase: metB (G7070_03945).
  S-Adenosyl-L-methionine => S-Adenosyl-L-homocysteine. S-Adenosyl-L-methionine + DNA cytosine <=> S-Adenosyl-L-homocysteine + 5-Methylcytosine in DNA (R04858, EC 2.1.1.37). Catalysed by DNA (cytosine-5)-methyltransferase 1: G7070_00140, G7070_01815.
  O-Acetyl-L-homoserine => L-Homocysteine. O-Acetyl-L-homoserine + Thiosulfate + Thioredoxin + H+ <=> L-Homocysteine + Sulfite + Thioredoxin disulfide + Acetate (R02026). Catalysed by cystathionine gamma-synthase: metB.
  O-Acetyl-L-homoserine => L-Cystathionine. O-Acetyl-L-homoserine + L-Cysteine <=> L-Cystathionine + Acetate (R03217, EC 2.5.1.48). Catalysed by cystathionine gamma-synthase: metB.
  O-Succinyl-L-homoserine => 2-Oxobutanoate. O-Succinyl-L-homoserine + H2O <=> 2-Oxobutanoate + Succinate + Ammonia (R00999, EC 2.5.1.48). Catalysed by cystathionine gamma-synthase: metB.
  O-Succinyl-L-homoserine => L-Homocysteine. O-Succinyl-L-homoserine + Hydrogen sulfide <=> L-Homocysteine + Succinate (R01288, EC 2.5.1.48). Catalysed by cystathionine gamma-synthase: metB.
  Mercaptopyruvate => 3-Mercaptolactate. 3-Mercaptolactate + NAD+ <=> Mercaptopyruvate + NADH + H+ (R03104, EC 1.1.1.27). Catalysed by L-lactate dehydrogenase: G7070_08745.
  3-Phosphonooxypyruvate <=> 3-Phospho-D-glycerate. 3-Phospho-D-glycerate + NAD+ <=> 3-Phosphonooxypyruvate + NADH + H+ (R01513, EC 1.1.1.95). Catalysed by D-3-phosphoglycerate dehydrogenase / 2-oxoglutarate reductase: serA (G7070_14810).
  O-Phospho-L-serine => L-Cysteine. O-Phospho-L-serine + Hydrogen sulfide <=> L-Cysteine + Orthophosphate (R07274, EC 2.5.1.47). Catalysed by cysteine synthase: cysK.
  (2R)-3-Sulfolactate <=> 3-Sulfopyruvate. (2R)-3-Sulfolactate + NAD+ <=> 3-Sulfopyruvate + NADH + H+ (R07136, EC 1.1.1.37). Catalysed by malate dehydrogenase: G7070_13270.

This pathway is Cysteine and methionine metabolism - Propioniciclava coleopterorum.
KEGG pathway prv00270
Class: Metabolism > Amino acid metabolism

Cysteine and methionine are sulfur-containing amino acids. Cysteine is synthesized from serine through different pathways in different organism groups. In bacteria and plants, cysteine is converted from serine (via acetylserine) by transfer of hydrogen sulfide. In animals, methionine-derived homocysteine is used as sulfur source and its condensation product with serine (cystathionine) is converted to cysteine. Cysteine is metabolized to pyruvate in multiple routes. Methionine is an essential amino acid, which animals cannot synthesize. In bacteria and plants, methionine is synthesized from aspartate. S-Adenosylmethionine (SAM), synthesized from methionine and ATP, is a methyl group donor in many important transfer reactions including DNA methylation for regulation of gene expression. SAM may also be used to regenerate methionine in the methionine salvage pathway.

Modules complete in this genome
  Cysteine biosynthesis, serine => cysteine (M00021)
